Lanosterol biosynthesis in Saccharomyces kudriavzevii IFO 1802

Class: Terpene metabolism. Proteins placed by automatic annotation (unreviewed entries).

Sub-pathway: lanosterol from farnesyl diphosphate
Step 1 of 3: squalene synthase (EC 2.5.1.21). Genes: YHR190W (SKUD_155305, J6EC01)
  2 (2E,6E)-farnesyl diphosphate + NADH + H(+) = squalene + 2 diphosphate + NAD(+) [RHEA:32299]
  2 (2E,6E)-farnesyl diphosphate + NADPH + H(+) = squalene + 2 diphosphate + NADP(+) [RHEA:32295]
Step 2 of 3: squalene monooxygenase (EC 1.14.14.17). Genes: YGR175C (SKUD_206307, J5PM64)
  squalene + reduced [NADPH--hemoprotein reductase] + O2 = (S)-2,3-epoxysqualene + oxidized [NADPH--hemoprotein reductase] + H2O + H(+) [RHEA:25282]
